Aminoacyl-tRNA biosynthesis - Daphnia pulicaria
KEGG pathway dpz00970
Organism: Daphnia pulicaria (Eukaryotes > Animals > other Arthropods > Crustaceans)
The steps and any description are KEGG's general ones. This genome's genes are matched to them by orthology.
Class: Genetic Information Processing > Translation

[Reactions]
- L-Tyrosine => L-Tyrosyl-tRNA(Tyr). ATP + L-Tyrosine + tRNA(Tyr) <=> AMP + Diphosphate + L-Tyrosyl-tRNA(Tyr) (R02918, EC 6.1.1.1). Catalysed by tyrosyl-tRNA synthetase: TyrRS-m (124327161), TyrRS (124336188).
- L-Alanine => L-Alanyl-tRNA. ATP + L-Alanine + tRNA(Ala) <=> AMP + Diphosphate + L-Alanyl-tRNA (R03038, EC 6.1.1.7). Catalysed by alanyl-tRNA synthetase: AlaRS (124340811), 124352530.
- L-Arginine => L-Arginyl-tRNA(Arg). ATP + L-Arginine + tRNA(Arg) <=> AMP + Diphosphate + L-Arginyl-tRNA(Arg) (R03646, EC 6.1.1.19). Catalysed by arginyl-tRNA synthetase: ArgRS (124316188), ArgRS-m (124336969).
- L-Asparagine => L-Asparaginyl-tRNA(Asn). ATP + L-Asparagine + tRNA(Asn) <=> AMP + Diphosphate + L-Asparaginyl-tRNA(Asn) (R03648, EC 6.1.1.22). Catalysed by asparaginyl-tRNA synthetase: AsnRS-m (124344010), AsnRS (124348942).
- L-Asparaginyl-tRNA(Asn) => L-Aspartyl-tRNA(Asn). L-Asparaginyl-tRNA(Asn) + L-Glutamate + Orthophosphate + ADP <=> L-Aspartyl-tRNA(Asn) + L-Glutamine + ATP + H2O (R04212, EC 6.3.5.6). Catalysed by aspartyl-tRNA(Asn)/glutamyl-tRNA(Gln) amidotransferase subunit A: GatA (124314578); aspartyl-tRNA(Asn)/glutamyl-tRNA(Gln) amidotransferase subunit B: GatB (124350518); aspartyl-tRNA(Asn)/glutamyl-tRNA(Gln) amidotransferase subunit C: GatC (124352611).
- L-Cysteine => L-Cysteinyl-tRNA(Cys). ATP + L-Cysteine + tRNA(Cys) <=> AMP + Diphosphate + L-Cysteinyl-tRNA(Cys) (R03650, EC 6.1.1.16). Catalysed by cysteinyl-tRNA synthetase: 124333155, 124311807.
- L-Glutamine => Glutaminyl-tRNA. ATP + L-Glutamine + tRNA(Gln) <=> AMP + Diphosphate + Glutaminyl-tRNA (R03652, EC 6.1.1.18). Catalysed by glutaminyl-tRNA synthetase: GlnRS (124336918).
- Glutaminyl-tRNA => L-Glutamyl-tRNA(Gln). Glutaminyl-tRNA + L-Glutamate + Orthophosphate + ADP <=> L-Glutamyl-tRNA(Gln) + L-Glutamine + ATP + H2O (R03905, EC 6.3.5.7). Catalysed by aspartyl-tRNA(Asn)/glutamyl-tRNA(Gln) amidotransferase subunit A: GatA; aspartyl-tRNA(Asn)/glutamyl-tRNA(Gln) amidotransferase subunit B: GatB; aspartyl-tRNA(Asn)/glutamyl-tRNA(Gln) amidotransferase subunit C: GatC.
- Glycine => Glycyl-tRNA(Gly). ATP + Glycine + tRNA(Gly) <=> AMP + Diphosphate + Glycyl-tRNA(Gly) (R03654, EC 6.1.1.14). Catalysed by glycyl-tRNA synthetase: GlyRS (124348886).
- L-Histidine => L-Histidyl-tRNA(His). ATP + L-Histidine + tRNA(His) <=> AMP + Diphosphate + L-Histidyl-tRNA(His) (R03655, EC 6.1.1.21). Catalysed by histidyl-tRNA synthetase: HisRS (124314441).
- L-Isoleucine => L-Isoleucyl-tRNA(Ile). ATP + L-Isoleucine + tRNA(Ile) <=> AMP + Diphosphate + L-Isoleucyl-tRNA(Ile) (R03656, EC 6.1.1.5). Catalysed by isoleucyl-tRNA synthetase: IleRS (124314193), IleRS-m (124352562).
- L-Leucine => L-Leucyl-tRNA. ATP + L-Leucine + tRNA(Leu) <=> AMP + Diphosphate + L-Leucyl-tRNA (R03657, EC 6.1.1.4). Catalysed by leucyl-tRNA synthetase: LeuRS-m (124313993), LeuRS (124343507).
- L-Lysine => L-Lysyl-tRNA. ATP + L-Lysine + tRNA(Lys) <=> AMP + Diphosphate + L-Lysyl-tRNA (R03658, EC 6.1.1.6). Catalysed by lysyl-tRNA synthetase, class II: LysRS (124327074).
- L-Methionine => L-Methionyl-tRNA. ATP + L-Methionine + tRNA(Met) <=> AMP + Diphosphate + L-Methionyl-tRNA (R03659, EC 6.1.1.10). Catalysed by methionyl-tRNA synthetase: MetRS (124343596).
- L-Phenylalanine => L-Phenylalanyl-tRNA(Phe). ATP + L-Phenylalanine + tRNA(Phe) <=> AMP + Diphosphate + L-Phenylalanyl-tRNA(Phe) (R03660, EC 6.1.1.20). Catalysed by phenylalanyl-tRNA synthetase alpha chain: alpha-PheRS (124344120), PheRS-m (124329122); phenylalanyl-tRNA synthetase beta chain: beta-PheRS (124321174).
- L-Proline => L-Prolyl-tRNA(Pro). ATP + L-Proline + tRNA(Pro) <=> AMP + Diphosphate + L-Prolyl-tRNA(Pro) (R03661, EC 6.1.1.15). Catalysed by prolyl-tRNA synthetase: ProRS-m (124311176); bifunctional glutamyl/prolyl-tRNA synthetase: GluProRS (124343558).
- L-Serine => L-Seryl-tRNA(Ser). ATP + L-Serine + tRNA(Ser) <=> AMP + Diphosphate + L-Seryl-tRNA(Ser) (R03662, EC 6.1.1.11). Catalysed by seryl-tRNA synthetase: SerRS (124316218), SerRS-m (124320362).
- L-Threonine => L-Threonyl-tRNA(Thr). ATP + L-Threonine + tRNA(Thr) <=> AMP + Diphosphate + L-Threonyl-tRNA(Thr) (R03663, EC 6.1.1.3). Catalysed by threonyl-tRNA synthetase: ThrRS (124340912).
- L-Tryptophan => L-Tryptophanyl-tRNA(Trp). ATP + L-Tryptophan + tRNA(Trp) <=> AMP + Diphosphate + L-Tryptophanyl-tRNA(Trp) (R03664, EC 6.1.1.2). Catalysed by tryptophanyl-tRNA synthetase: TrpRS-m (124343553).
- L-Valine => L-Valyl-tRNA(Val). ATP + L-Valine + tRNA(Val) <=> AMP + Diphosphate + L-Valyl-tRNA(Val) (R03665, EC 6.1.1.9). Catalysed by valyl-tRNA synthetase: 124325946, ValRS (124351016).
- L-Aspartate => L-Aspartyl-tRNA(Asp). tRNA(Asp) + L-Aspartate + ATP <=> L-Aspartyl-tRNA(Asp) + Diphosphate + AMP (R05577, EC 6.1.1.12). Catalysed by aspartyl-tRNA synthetase: AspRS-m (124326105); aspartyl-tRNA synthetase: AspRS (124327102).
- L-Glutamate => L-Glutamyl-tRNA(Glu). tRNA(Glu) + L-Glutamate + ATP <=> L-Glutamyl-tRNA(Glu) + Diphosphate + AMP (R05578, EC 6.1.1.17). Catalysed by glutamyl-tRNA synthetase: GluRS-m (124335931); bifunctional glutamyl/prolyl-tRNA synthetase: GluProRS.
- L-Serine => L-Seryl-tRNA(Sec). ATP + L-Serine + tRNA(Sec) <=> AMP + Diphosphate + L-Seryl-tRNA(Sec) (R08218, EC 6.1.1.11). Catalysed by seryl-tRNA synthetase: SerRS, SerRS-m.
- O-Phosphoseryl-tRNA(Sec) => L-Selenocysteinyl-tRNA(Sec). O-Phosphoseryl-tRNA(Sec) + Selenophosphoric acid + H2O <=> L-Selenocysteinyl-tRNA(Sec) + 2 Orthophosphate (R08224, EC 2.9.1.2). Catalysed by O-phospho-L-seryl-tRNASec:L-selenocysteinyl-tRNA synthase: 124319334, 124336673.
